Tetrahydrofolate interconversion in Amantichitinum ursilacus

Class: One-carbon metabolism. Proteins placed by automatic annotation (unreviewed entries).

Member: glycine hydroxymethyltransferase (EC 2.1.2.1). Genes: glyA2 (WG78_10345, A0A0N0GNJ1)
  (6R)-5,10-methylene-5,6,7,8-tetrahydrofolate + glycine + H2O = (6S)-5,6,7,8-tetrahydrofolate + L-serine [RHEA:15481]
Member: methylenetetrahydrofolate reductase (NADH) (EC 1.5.1.54); methylenetetrahydrofolate reductase [NAD(P)H] (EC 1.5.1.20). Genes: metF (WG78_04920, A0A0N0GPZ7)
  (6S)-5-methyl-5,6,7,8-tetrahydrofolate + NAD(+) = (6R)-5,10-methylene-5,6,7,8-tetrahydrofolate + NADH + H(+) [RHEA:19821]
Member: methylenetetrahydrofolate dehydrogenase (NADP(+)) (EC 1.5.1.5); methenyltetrahydrofolate cyclohydrolase (EC 3.5.4.9). Genes: folD_2 (WG78_14490, A0A0N0XJL2)
  (6R)-5,10-methylene-5,6,7,8-tetrahydrofolate + NADP(+) = (6R)-5,10-methenyltetrahydrofolate + NADPH [RHEA:22812]
  (6R)-5,10-methenyltetrahydrofolate + H2O = (6R)-10-formyltetrahydrofolate + H(+) [RHEA:23700]
Member: methenyltetrahydrofolate cyclohydrolase (EC 3.5.4.9); methylenetetrahydrofolate dehydrogenase (NADP(+)) (EC 1.5.1.5). Genes: folD_1 (WG78_10035, A0A0N1JT13)
  (6R)-5,10-methenyltetrahydrofolate + H2O = (6R)-10-formyltetrahydrofolate + H(+) [RHEA:23700]
  (6R)-5,10-methylene-5,6,7,8-tetrahydrofolate + NADP(+) = (6R)-5,10-methenyltetrahydrofolate + NADPH [RHEA:22812]
